Biosynthesis of unsaturated fatty acids - Agromyces larvae
KEGG pathway alav01040
Organism: Agromyces larvae (Prokaryotes > Bacteria > Actinomycetota > Agromyces)
Genes are placed on KEGG's reference pathway by orthology. The organism may not use every step.
Class: Metabolism > Lipid metabolism

## Reactions
(6Z,9Z,12Z,15Z,18Z,21Z)-Tetracosahexaenoyl-CoA => (2E,6Z,9Z,12Z,15Z,18Z,21Z)-Tetracosaheptaenoyl-CoA. (6Z,9Z,12Z,15Z,18Z,21Z)-Tetracosahexaenoyl-CoA + Oxygen <=> (2E,6Z,9Z,12Z,15Z,18Z,21Z)-Tetracosaheptaenoyl-CoA + Hydrogen peroxide (R07934, EC 1.3.3.6). Catalysed by acyl-CoA oxidase: MTO99_11285.
(6Z,9Z,12Z,15Z,18Z)-Tetracosapentaenoyl-CoA => (2E,6Z,9Z,12Z,15Z,18Z)-Tetracosahexaenoyl-CoA. (6Z,9Z,12Z,15Z,18Z)-Tetracosapentaenoyl-CoA + Oxygen <=> (2E,6Z,9Z,12Z,15Z,18Z)-Tetracosahexaenoyl-CoA + Hydrogen peroxide (R07950, EC 1.3.3.6). Catalysed by acyl-CoA oxidase: MTO99_11285.
Palmitoyl-CoA => Hexadecanoic acid. Palmitoyl-CoA + H2O <=> CoA + Hexadecanoic acid (R01274, EC 3.1.2.20). Catalysed by acyl-CoA thioesterase II: MTO99_05975.
